Organism: Alteromonas confluentis. Proteins placed by automatic annotation (unreviewed entries).

Member: dTDP-4-dehydrorhamnose 3,5-epimerase (EC 5.1.3.13). Genes: BFC18_12980 (A0A1E7Z9H1)
  dTDP-4-dehydro-6-deoxy-alpha-D-glucose = dTDP-4-dehydro-beta-L-rhamnose [RHEA:16969]
Member: dTDP-4-dehydrorhamnose reductase (EC 1.1.1.133). Genes: BFC18_12975 (A0A1E7Z9H6)
  dTDP-beta-L-rhamnose + NADP(+) = dTDP-4-dehydro-beta-L-rhamnose + NADPH + H(+) [RHEA:21796]

Pathway: dTDP-L-rhamnose biosynthesis (carbohydrate biosynthesis) in Alteromonas confluentis.
